A KEGG organism pathway
Organism: Streptosporangium roseum (Prokaryotes > Bacteria > Actinomycetota > Streptosporangium)
Derived from the reference map by orthology, which does not show that the pathway is active here.

Interactions and regulation (reference wiring, genes placed by orthology)
Sros_2669 [iscS]/Sros_8110 [iscS]/Sros_8687 [iscS] activates Sros_0902 [TST]/Sros_7064 [TST]/Sros_7584 [TST].
Sros_2669 [iscS]/Sros_8110 [iscS]/Sros_8687 [iscS] activates Sros_2668 [tusA].
Sros_0896 [moaD]/Sros_1727 [moaD]/Sros_8912 [moaD] binds Sros_8385 [moeZR].
Sros_0896 [moaD]/Sros_1727 [moaD]/Sros_8912 [moaD] activates Sros_8345 [MOCS2B].
Sros_2669 [iscS]/Sros_8110 [iscS]/Sros_8687 [iscS] activates Sros_8385 [moeZR].
Sros_2669 [iscS]/Sros_8110 [iscS]/Sros_8687 [iscS] activates Sros_2758 [thiI].

Genes
Sros_2669: aminotransferase, class V [K04487; EC 2.8.1.7]
Sros_8110: Cysteine desulfurase [K04487; EC 2.8.1.7]
Sros_8687: Cysteine desulfurase [K04487; EC 2.8.1.7]
Sros_0902: rhodanese-like domain protein [K01011; EC 2.8.1.1, 2.8.1.2]
Sros_7064: thiosulfate sulfurtransferase [K01011; EC 2.8.1.1, 2.8.1.2]
Sros_7584: rhodanese domain-containing protein [K01011; EC 2.8.1.1, 2.8.1.2]
Sros_2668: SirA-like protein [K04085; EC 2.8.1.-]
Sros_8108: tRNA(5-methylaminomethyl-2-thiouridylate)-methyl transferase [K00566; EC 2.8.1.13]
Sros_8345: molybdopterin-converting factor chain 2 [K03635; EC 2.8.1.12]
Sros_5946: molybdopterin biosynthesis, protein A [K03639; EC 4.1.99.22]
Sros_0896: molybdopterin converting factor, subunit 1 [K03636]
Sros_1727: molybdopterin synthase subunit MoaD [K03636]
Sros_8912: molybdopterin synthase subunit MoaD [K03636]
Sros_8385: molybdopterin/thiamine biosynthesis family protein [K21147; EC 2.7.7.80, 2.7.7.-, 2.8.1.11, 2.8.1.-]
Sros_8647: molybdenum cofactor biosynthesis protein C [K03637; EC 4.6.1.17]
Sros_2758: thiamine biosynthesis protein ThiI [K03151; EC 2.8.1.4]
Sros_2782: putative thiamine biosynthesis protein ThiS [K03154]
Sros_1728: cysteine synthase B [K21148; EC 2.5.1.113]
Sros_1725: Mov34/MPN/PAD-1 [K21140; EC 3.13.1.6]

Name of this pathway: Sulfur relay system - Streptosporangium roseum
KEGG pathway sro04122
Class: Genetic Information Processing > Folding, sorting and degradation
